One subsystem of Gut microbiome atlas model msp_0417, a genome-scale metabolic model of unclassified Alistipes (metagenomic species pangenome msp_0417): 3 reactions.
The model file names no subsystems; reactions are grouped by the subsystem or pathway that their identifiers have in BiGG, VMH, KEGG or MetaCyc, so a group may be only a fragment of its pathway.

- NADH + CO2 + 2-Oxobutyrate <=> NAD + D-erythro-3-Methylmalate in the cytosol. rxn00735 (EC 1.1.1.85), no gene assigned.
- NAD + 3-Isopropylmalate <=> NADH + H+ + 2-isopropyl-3-oxosuccinate in the cytosol. 3-Isopropylmalate:NAD+ oxidoreductase (EC 1.1.1.85), no gene assigned.
- Pyruvate + H+ + 2-Oxobutyrate => CO2 + 2-Aceto-2-hydroxybutanoate in the cytosol. 2-aceto-2-hydroxybutanoate synthase (EC 4.1.3.18), no gene assigned.

Subsystem: Valine, leucine and isoleucine biosynthesis